MapMan bin: Amino acid metabolism > biosynthesis > shikimate family > phenylalanine and tyrosine > chorismate mutase
Species: Sequoiadendron giganteum
Database: MapMan bin assignment (PLAZA 5.0)
Identifier: 4.1.5.2.1
Parent bin: Amino acid metabolism > biosynthesis > shikimate family > phenylalanine and tyrosine

Genes assigned to this bin (2):
- SEGI_28818
- SEGI_31972
